Lipoprotein biosynthesis (diacylglyceryl transfer) in Achromobacter insuavis

Class: Protein modification. Proteins placed by automatic annotation (unreviewed entries).

Member: phosphatidylglycerol--prolipoprotein diacylglyceryl transferase (EC 2.5.1.145). Genes: lgt (LMG26845_02573, A0A6J4ZZ55)
  L-cysteinyl-[prolipoprotein] + a 1,2-diacyl-sn-glycero-3-phospho-(1'-sn-glycerol) = an S-1,2-diacyl-sn-glyceryl-L-cysteinyl-[prolipoprotein] + sn-glycerol 1-phosphate + H(+) [RHEA:56712]
